GSVIVG01009441001 targets
Vitis vinifera, PlantRegMap

Method: promoter scan with the factor's binding motif, no further support

Genes with the motif in their promoter (375):
GSVIVG01019511001, GSVIVG01019448001, GSVIVG01023051001, GSVIVG01031016001, GSVIVG01017218001, GSVIVG01038798001, GSVIVG01030533001, GSVIVG01034995001, GSVIVG01037026001, GSVIVG01025204001, GSVIVG01020055001, GSVIVG01020805001, GSVIVG01007708001, GSVIVG01023159001, GSVIVG01033314001, GSVIVG01012500001, GSVIVG01005673001, GSVIVG01013375001, GSVIVG01035728001, GSVIVG01028424001, GSVIVG01020744001, GSVIVG01011951001, GSVIVG01009035001, GSVIVG01024509001, GSVIVG01025029001,
GSVIVG01030917001, GSVIVG01032976001, GSVIVG01020839001, GSVIVG01019045001, GSVIVG01032979001, GSVIVG01030616001, GSVIVG01020202001, GSVIVG01017041001, GSVIVG01014836001, GSVIVG01022144001, GSVIVG01033375001, GSVIVG01037590001, GSVIVG01014065001, GSVIVG01038102001, GSVIVG01000477001, GSVIVG01031472001, GSVIVG01014221001, GSVIVG01025899001, GSVIVG01011747001, GSVIVG01015184001, GSVIVG01007613001, GSVIVG01030532001, GSVIVG01022181001, GSVIVG01036620001, GSVIVG01017330001,
GSVIVG01018970001, GSVIVG01031187001, GSVIVG01010182001, GSVIVG01029244001, GSVIVG01003713001, GSVIVG01031814001, GSVIVG01014277001, GSVIVG01021074001, GSVIVG01001944001, GSVIVG01000319001, GSVIVG01031398001, GSVIVG01004854001, GSVIVG01016880001, GSVIVG01018696001, GSVIVG01020394001, GSVIVG01002204001, GSVIVG01033646001, GSVIVG01020354001, GSVIVG01022304001, GSVIVG01014634001, GSVIVG01014075001, GSVIVG01003495001, GSVIVG01016191001, GSVIVG01014497001, GSVIVG01000229001,
GSVIVG01035112001, GSVIVG01006809001, GSVIVG01018093001, GSVIVG01017879001, GSVIVG01024852001, GSVIVG01027751001, GSVIVG01030606001, GSVIVG01003504001, GSVIVG01012273001, GSVIVG01030615001, GSVIVG01025559001, GSVIVG01001231001, GSVIVG01000924001, GSVIVG01001005001, GSVIVG01035561001, GSVIVG01000395001, GSVIVG01013360001, GSVIVG01005612001, GSVIVG01019419001, GSVIVG01035435001, GSVIVG01025485001, GSVIVG01030930001, GSVIVG01011637001, GSVIVG01026965001, GSVIVG01021857001,
GSVIVG01036602001, GSVIVG01017859001, GSVIVG01008086001, GSVIVG01022216001, GSVIVG01022912001, GSVIVG01020930001, GSVIVG01034525001, GSVIVG01007814001, GSVIVG01010604001, GSVIVG01031124001, GSVIVG01008766001, GSVIVG01024751001, GSVIVG01008539001, GSVIVG01032102001, GSVIVG01009428001, GSVIVG01029590001, GSVIVG01011140001, GSVIVG01008001001, GSVIVG01001913001, GSVIVG01023574001, GSVIVG01017873001, GSVIVG01028306001, GSVIVG01017843001, GSVIVG01007624001, GSVIVG01024593001,
GSVIVG01036177001, GSVIVG01011757001, GSVIVG01013475001, GSVIVG01009590001, GSVIVG01009549001, GSVIVG01033091001, GSVIVG01008127001, GSVIVG01025592001, GSVIVG01009927001, GSVIVG01006127001, GSVIVG01018844001, GSVIVG01035186001, GSVIVG01029773001, GSVIVG01021143001, GSVIVG01007263001, GSVIVG01034542001, GSVIVG01017188001, GSVIVG01027855001, GSVIVG01028911001, GSVIVG01014941001, GSVIVG01008608001, GSVIVG01020430001, GSVIVG01026683001, GSVIVG01013476001, GSVIVG01021829001,
GSVIVG01012511001, GSVIVG01029870001, GSVIVG01018513001, GSVIVG01035396001, GSVIVG01030918001, GSVIVG01034109001, GSVIVG01010007001, GSVIVG01000792001, GSVIVG01025898001, GSVIVG01019513001, GSVIVG01008141001, GSVIVG01031202001, GSVIVG01010228001, GSVIVG01002826001, GSVIVG01007268001, GSVIVG01009921001, GSVIVG01011586001, GSVIVG01009038001, GSVIVG01008585001, GSVIVG01025496001, GSVIVG01009584001, GSVIVG01010635001, GSVIVG01024257001, GSVIVG01010102001, GSVIVG01024068001,
GSVIVG01036822001, GSVIVG01011036001, GSVIVG01030436001, GSVIVG01008226001, GSVIVG01022153001, GSVIVG01017020001, GSVIVG01008446001, GSVIVG01038356001, GSVIVG01032714001, GSVIVG01029265001, GSVIVG01003489001, GSVIVG01038333001, GSVIVG01004809001, GSVIVG01005219001, GSVIVG01011139001, GSVIVG01024012001, GSVIVG01020820001, GSVIVG01002342001, GSVIVG01028585001, GSVIVG01011579001, GSVIVG01036381001, GSVIVG01017581001, GSVIVG01004464001, GSVIVG01032233001, GSVIVG01020571001,
GSVIVG01022305001, GSVIVG01012821001, GSVIVG01010607001, GSVIVG01024077001, GSVIVG01003719001, GSVIVG01018264001, GSVIVG01015141001, GSVIVG01008796001, GSVIVG01033978001, GSVIVG01034148001, GSVIVG01017026001, GSVIVG01019603001, GSVIVG01022017001, GSVIVG01031605001, GSVIVG01035864001, GSVIVG01034176001, GSVIVG01008570001, GSVIVG01037494001, GSVIVG01032578001, GSVIVG01011394001, GSVIVG01009551001, GSVIVG01014732001, GSVIVG01008541001, GSVIVG01014492001, GSVIVG01016971001,
GSVIVG01028601001, GSVIVG01031254001, GSVIVG01037305001, GSVIVG01030378001, GSVIVG01020351001, GSVIVG01015357001, GSVIVG01031594001, GSVIVG01031662001, GSVIVG01011621001, GSVIVG01007208001, GSVIVG01038229001, GSVIVG01020824001, GSVIVG01026454001, GSVIVG01034664001, GSVIVG01011343001, GSVIVG01030481001, GSVIVG01026258001, GSVIVG01021139001, GSVIVG01008896001, GSVIVG01036582001, GSVIVG01023886001, GSVIVG01024189001, GSVIVG01038647001, GSVIVG01011986001, GSVIVG01018622001,
GSVIVG01038223001, GSVIVG01021096001, GSVIVG01010169001, GSVIVG01030365001, GSVIVG01013550001, GSVIVG01016729001, GSVIVG01001931001, GSVIVG01023161001, GSVIVG01033492001, GSVIVG01036980001, GSVIVG01018969001, GSVIVG01012550001, GSVIVG01031233001, GSVIVG01023081001, GSVIVG01008540001, GSVIVG01033868001, GSVIVG01012880001, GSVIVG01024216001, GSVIVG01021135001, GSVIVG01012558001, GSVIVG01001687001, GSVIVG01029129001, GSVIVG01027167001, GSVIVG01018537001, GSVIVG01023658001,
GSVIVG01022890001, GSVIVG01025897001, GSVIVG01014224001, GSVIVG01028889001, GSVIVG01015468001, GSVIVG01015654001, GSVIVG01015774001, GSVIVG01032811001, GSVIVG01028449001, GSVIVG01036652001, GSVIVG01035613001, GSVIVG01035343001, GSVIVG01023949001, GSVIVG01014540001, GSVIVG01027569001, GSVIVG01005917001, GSVIVG01022175001, GSVIVG01001019001, GSVIVG01007149001, GSVIVG01026584001, GSVIVG01038481001, GSVIVG01014476001, GSVIVG01012855001, GSVIVG01012356001, GSVIVG01005379001,
GSVIVG01003854001, GSVIVG01014229001, GSVIVG01013118001, GSVIVG01024202001, GSVIVG01024338001, GSVIVG01028192001, GSVIVG01012856001, GSVIVG01014614001, GSVIVG01024958001, GSVIVG01012682001, GSVIVG01036884001, GSVIVG01029294001, GSVIVG01015077001, GSVIVG01020559001, GSVIVG01029945001, GSVIVG01008246001, GSVIVG01010788001, GSVIVG01013077001, GSVIVG01030040001, GSVIVG01034157001, GSVIVG01009550001, GSVIVG01027086001, GSVIVG01016568001, GSVIVG01024996001, GSVIVG01007422001,
GSVIVG01024467001, GSVIVG01016743001, GSVIVG01000812001, GSVIVG01008209001, GSVIVG01016999001, GSVIVG01030086001, GSVIVG01035722001, GSVIVG01015467001, GSVIVG01005739001, GSVIVG01015152001, GSVIVG01015332001, GSVIVG01003537001, GSVIVG01033413001, GSVIVG01030359001, GSVIVG01029241001, GSVIVG01031779001, GSVIVG01030850001, GSVIVG01034303001, GSVIVG01014048001, GSVIVG01000313001, GSVIVG01000981001, GSVIVG01003256001, GSVIVG01009107001, GSVIVG01021192001, GSVIVG01012664001,
GSVIVG01016661001, GSVIVG01018926001, GSVIVG01028682001, GSVIVG01011403001, GSVIVG01005579001, GSVIVG01021353001, GSVIVG01015162001, GSVIVG01011607001, GSVIVG01034595001, GSVIVG01024976001, GSVIVG01024025001, GSVIVG01034943001, GSVIVG01017497001, GSVIVG01020783001, GSVIVG01016648001, GSVIVG01025653001, GSVIVG01008915001, GSVIVG01037892001, GSVIVG01015589001, GSVIVG01033992001, GSVIVG01022852001, GSVIVG01034945001, GSVIVG01037560001, GSVIVG01032145001, GSVIVG01002801001
